Cell Envelope Biosynthesis in Methanotorris igneus Kol 5
Subsystem of KBase model GCF_000214415.1, a genome-scale metabolic model of Methanotorris igneus Kol 5. It holds 3 reactions.
The model file names no subsystems; reactions are grouped by the subsystem or pathway that their identifiers have in BiGG, VMH, KEGG or MetaCyc, so a group may be only a fragment of its pathway.

reaction | equation | compartment | EC | gene rule | PMID
fatty-acyl-ACP hydrolase | ACP + tetradecenoate → H2O + Tetradecenoyl-ACP | cytosol | 3.1.2.14 | - | -
fatty-acid-CoA thioesterase (hexadecenoate) | CoA + 2 H+ + hexadecenoate → H2O + Hexadecenoyl-CoA | cytosol | - | - | -
fatty-acyl-ACP hydrolase | ACP + hexadecenoate → H2O + Hexadecenoyl-ACP | cytosol | 3.1.2.14 | - | -